# TAP1
Organism: Homo sapiens
Modification: phosphorylation
Evidence: text mining, prediction, high-throughput screens or automatic expansion of pathway diagrams; not curated as such by hand; the effect may be indirect
Protein name: Antigen peptide transporter 1

Proteins and sites reported downstream:
- CDK1: Tyr15 [REACH; PMID 19377277]